A KEGG organism pathway
Organism: Lathyrus oleraceus (garden pea) (Eukaryotes > Plants > Eudicots > Pea family)
Projected from a reference pathway through KEGG orthologs, so not all of it need apply to this organism.

Reaction sequence 1
(1) Palmitoyl-CoA => 3-Dehydrosphinganine. Palmitoyl-CoA + L-Serine <=> 3-Dehydrosphinganine + CoA + CO2 (R01281, EC 2.3.1.50). Catalysed by serine palmitoyltransferase: 127108345, 127114266, 127091334, 127118508, 127126434, 127101434, 127107834, 127107835.
(2) 3-Dehydrosphinganine => Sphinganine. Sphinganine + NADP+ <=> 3-Dehydrosphinganine + NADPH + H+ (R02978, EC 1.1.1.102). Catalysed by 3-dehydrosphinganine reductase: 127078440.
(3) Sphinganine => Dihydroceramide. Acyl-CoA + Sphinganine <=> CoA + Dihydroceramide (R06517, EC 2.3.1.291). Catalysed by ceramide synthase: 127106692.
(4) Dihydroceramide => N-Acylsphingosine. Dihydroceramide + 2 Ferrocytochrome b5 + Oxygen + 2 H+ <=> N-Acylsphingosine + 2 Ferricytochrome b5 + 2 H2O (R06519, EC 1.14.19.17). Catalysed by sphingolipid 4-desaturase/C4-monooxygenase: 127082472.
(5) N-Acylsphingosine => Sphingosine. N-Acylsphingosine + H2O <=> Fatty acid + Sphingosine (R01494, EC 3.5.1.23). Catalysed by neutral ceramidase: 127117533, 127084646.

Reaction sequence 2
(1) Sphingosine => Sphingosine 1-phosphate. Sphingosine + ATP <=> Sphingosine 1-phosphate + ADP (R01926, EC 2.7.1.91). Catalysed by sphingosine kinase: 127082781.
(2) Sphingosine 1-phosphate => Ethanolamine phosphate. Sphingosine 1-phosphate <=> Ethanolamine phosphate + Hexadecenal (R06516, EC 4.1.2.27). Catalysed by sphinganine-1-phosphate aldolase: 127128332.

Further reactions
Dihydroceramide => Sphinganine. Dihydroceramide + H2O <=> Fatty acid + Sphinganine (R06518, EC 3.5.1.23). Catalysed by dihydroceramidase: 127077102, 127138321; neutral ceramidase: 127117533, 127084646.
Sphinganine => Sphinganine 1-phosphate. ATP + Sphinganine <=> ADP + Sphinganine 1-phosphate (R02976, EC 2.7.1.91). Catalysed by sphingosine kinase: 127082781.
Sphinganine 1-phosphate => Ethanolamine phosphate. Sphinganine 1-phosphate <=> Ethanolamine phosphate + Hexadecanal (R02464, EC 4.1.2.27). Catalysed by sphinganine-1-phosphate aldolase: 127128332.
Sphinganine => Phytosphingosine. Sphinganine + 2 Ferrocytochrome b5 + Oxygen + 2 H+ <=> Phytosphingosine + 2 Ferricytochrome b5 + H2O (R06525, EC 1.14.18.5). Catalysed by sphinganine C4-monooxygenase: 127091981, 127119526.
Phytoceramide => Phytosphingosine. Phytoceramide + H2O <=> Fatty acid + Phytosphingosine (R06528, EC 3.5.1.23). Catalysed by neutral ceramidase: 127117533, 127084646.
Dihydroceramide => Phytoceramide. Dihydroceramide + 2 Ferrocytochrome b5 + Oxygen + 2 H+ <=> Phytoceramide + 2 Ferricytochrome b5 + H2O (R06526, EC 1.14.18.5). Catalysed by sphinganine C4-monooxygenase: 127091981, 127119526.
N-Acylsphingosine => Ceramide 1-phosphate. ATP + N-Acylsphingosine <=> ADP + Ceramide 1-phosphate (R01495, EC 2.7.1.138). Catalysed by ceramide kinase: 127086030.
Digalactosylceramide => Galactosylceramide. Digalactosylceramide + H2O <=> Galactosylceramide + D-Galactose (R04019, EC 3.2.1.22). Catalysed by alpha-galactosidase: 127127280, 127080669, 127132062.
Glucosylceramide => N-Acylsphingosine. Glucosylceramide + H2O <=> D-Glucose + N-Acylsphingosine (R01498, EC 3.2.1.45). Catalysed by non-lysosomal glucosylceramidase: 127097342, 127138238.
Lactosylceramide => Glucosylceramide. Lactosylceramide + H2O <=> Glucosylceramide + D-Galactose (R03355, EC 3.2.1.23). Catalysed by beta-galactosidase: 127075699; beta-galactosidase: 127087364.
Gangliotriaosylceramide-II3 sulfate => Lactosylceramide sulfate. Gangliotriaosylceramide-II3 sulfate + H2O <=> Lactosylceramide sulfate + N-Acetyl-D-galactosamine (R12963, EC 3.2.1.52). Catalysed by hexosaminidase: 127098104, 127098105, 127128306, 127135015.
Globoside => alpha-D-Galactosyl-(1->4)-beta-D-galactosyl-(1->4)-beta-D-glucosyl-(1<->1)-ceramide. alpha-D-Galactosyl-(1->4)-beta-D-galactosyl-(1->4)-beta-D-glucosyl-(1<->1)-ceramide + N-Acetyl-D-galactosamine <=> Globoside + H2O (R04184, EC 3.2.1.52). Catalysed by hexosaminidase: 127098104, 127098105, 127128306, 127135015.
alpha-D-Galactosyl-(1->4)-beta-D-galactosyl-(1->4)-beta-D-glucosyl-(1<->1)-ceramide => Lactosylceramide. alpha-D-Galactosyl-(1->4)-beta-D-galactosyl-(1->4)-beta-D-glucosyl-(1<->1)-ceramide + H2O <=> D-Galactose + Lactosylceramide (R03618, EC 3.2.1.22). Catalysed by alpha-galactosidase: 127127280, 127080669, 127132062.
D-Galactosyl-N-acetyl-D-galactosaminyl-(N-acetylneuraminyl)-D-galactosyl-D-glucosylceramide => N-Acetyl-D-galactosaminyl-(N-acetylneuraminyl)-D-galactosyl-D-glucosylceramide. D-Galactosyl-N-acetyl-D-galactosaminyl-(N-acetylneuraminyl)-D-galactosyl-D-glucosylceramide + H2O <=> N-Acetyl-D-galactosaminyl-(N-acetylneuraminyl)-D-galactosyl-D-glucosylceramide + D-Galactose (R04633, EC 3.2.1.23). Catalysed by beta-galactosidase: 127087364.
N-Acetyl-D-galactosaminyl-(N-acetylneuraminyl)-D-galactosyl-D-glucosylceramide => GM3. N-Acetyl-D-galactosaminyl-(N-acetylneuraminyl)-D-galactosyl-D-glucosylceramide + H2O <=> GM3 + N-Acetyl-D-galactosamine (R04586, EC 3.2.1.52). Catalysed by hexosaminidase: 127098104, 127098105, 127128306, 127135015.
GA1 => GA2. GA1 + H2O <=> GA2 + D-Galactose (R05112, EC 3.2.1.23). Catalysed by beta-galactosidase: 127087364.
GA2 => Lactosylceramide. GA2 + H2O <=> Lactosylceramide + N-Acetyl-D-galactosamine (R03492, EC 3.2.1.52). Catalysed by hexosaminidase: 127098104, 127098105, 127128306, 127135015.
D-Glucosylsphingosine => Sphingosine. D-Glucosylsphingosine + H2O <=> D-Glucose + Sphingosine (R13178, EC 3.2.1.45). Catalysed by non-lysosomal glucosylceramidase: 127097342, 127138238.

Other genes on the map
127127340: uncharacterized protein LOC127127340 [K12382]
127105717: uncharacterized protein LOC127105717 [K12382]

This pathway is Sphingolipid metabolism - Lathyrus oleraceus (garden pea).
KEGG pathway psat00600
Class: Metabolism > Lipid metabolism

Modules complete in this genome
Sphingosine biosynthesis (M00099)
Sphingosine degradation (M00100)
Ceramide biosynthesis (M00094)
